# Lysine degradation - Brucella pseudintermedia
KEGG pathway bpsn00310
Organism: Brucella pseudintermedia (Prokaryotes > Bacteria > Alphaproteobacteria > Brucella)
Projected from a reference pathway through KEGG orthologs, so not all of it need apply to this organism.
Class: Metabolism > Amino acid metabolism

Reactions:
  5-Oxopentanoate <=> Glutarate. 5-Oxopentanoate + NAD+ + H2O <=> Glutarate + NADH + H+ (R02401, EC 1.2.1.20). Catalysed by succinate-semialdehyde dehydrogenase / glutarate-semialdehyde dehydrogenase: NIK97_06790.
  (S)-2-Hydroxyglutarate => 2-Oxoglutarate. (S)-2-Hydroxyglutarate + Quinone <=> 2-Oxoglutarate + Hydroquinone (R12217, EC 1.1.5.13). Catalysed by (S)-2-hydroxyglutarate dehydrogenase: lhgO (NIK97_06580).
  Glutarate => Glutaryl-CoA. Glutarate + Succinyl-CoA <=> Glutaryl-CoA + Succinate (R13035, EC 2.8.3.-). Catalysed by glutaryl-CoA transferase: NIK97_02845.
  Glutaryl-CoA => Crotonoyl-CoA. Glutaryl-CoA + Electron-transferring flavoprotein <=> Crotonoyl-CoA + Reduced electron-transferring flavoprotein + CO2 (R02488, EC 1.3.8.6). Catalysed by glutaryl-CoA dehydrogenase: NIK97_02840.
  Crotonoyl-CoA => (S)-3-Hydroxybutanoyl-CoA. (S)-3-Hydroxybutanoyl-CoA <=> Crotonoyl-CoA + H2O (R03026, EC 4.2.1.17). Catalysed by enoyl-CoA hydratase: NIK97_09375; 3-hydroxyacyl-CoA dehydrogenase / enoyl-CoA hydratase / 3-hydroxybutyryl-CoA epimerase: NIK97_19205.
  (S)-3-Hydroxybutanoyl-CoA <=> Acetoacetyl-CoA. (S)-3-Hydroxybutanoyl-CoA + NAD+ <=> Acetoacetyl-CoA + NADH + H+ (R01975, EC 1.1.1.35). Catalysed by 3-hydroxyacyl-CoA dehydrogenase / enoyl-CoA hydratase / 3-hydroxybutyryl-CoA epimerase: NIK97_19205.
  Acetoacetyl-CoA => Acetyl-CoA. 2 Acetyl-CoA <=> CoA + Acetoacetyl-CoA (R00238, EC 2.3.1.9). Catalysed by acetyl-CoA C-acetyltransferase: NIK97_07415, NIK97_14575, NIK97_19200.
  D-Lysine <=> 6-Amino-2-oxohexanoate (R13034). Catalysed by D-lysine oxidase: NIK97_12750, NIK97_20455.
  Delta1-Piperideine-2-carboxylate => L-Pipecolate. L-Pipecolate + NADP+ <=> Delta1-Piperideine-2-carboxylate + NADPH + H+ (R02203, EC 1.5.1.21). Catalysed by delta1-piperideine-2-carboxylate reductase: NIK97_15415.
  L-Pipecolate => (S)-2,3,4,5-Tetrahydropyridine-2-carboxylate. (S)-2,3,4,5-Tetrahydropyridine-2-carboxylate <=> L-Pipecolate (R08414). Catalysed by L-pipecolate oxidase: NIK97_05830.
  L-2-Aminoadipate 6-semialdehyde <=> L-2-Aminoadipate (R13037). Catalysed by L-aminoadipate-semialdehyde dehydrogenase: NIK97_05845.
  2-Oxoadipate => (R)-2-Hydroxyglutarate. 2-Oxoadipate + Oxygen <=> (R)-2-Hydroxyglutarate + CO2 (R13011, EC 1.13.11.93). Catalysed by 2-oxoadipate dioxygenase/decarboxylase: NIK97_05840.
  [Dihydrolipoyllysine-residue succinyltransferase] S-glutaryldihydrolipoyllysine => Glutaryl-CoA. Glutaryl-CoA + Enzyme N6-(dihydrolipoyl)lysine <=> CoA + [Dihydrolipoyllysine-residue succinyltransferase] S-glutaryldihydrolipoyllysine (R02571, EC 2.3.1.61). Catalysed by 2-oxoglutarate dehydrogenase E2 component (dihydrolipoamide succinyltransferase): odhB (NIK97_08425).
  Enzyme N6-(dihydrolipoyl)lysine => Enzyme N6-(lipoyl)lysine. Enzyme N6-(dihydrolipoyl)lysine + NAD+ <=> Enzyme N6-(lipoyl)lysine + NADH + H+ (R07618, EC 1.8.1.4). Catalysed by dihydrolipoyl dehydrogenase: lpdA (NIK97_03375), lpdA (NIK97_08405), lpdA (NIK97_12740).
  D-Lysine <=> 6-Amino-2-oxohexanoate. D-Lysine + 2-Oxo acid <=> 6-Amino-2-oxohexanoate + D-Amino acid (R02851, EC 2.6.1.21). Catalysed by D-alanine transaminase: NIK97_05975, NIK97_12800.
  4-Trimethylammoniobutanal => 4-Trimethylammoniobutanoate. 4-Trimethylammoniobutanal + NAD+ + H2O <=> 4-Trimethylammoniobutanoate + NADH + H+ (R03283, EC 1.2.1.3). Catalysed by aldehyde dehydrogenase (NAD+): NIK97_06625, NIK97_20085.
